# Circadian rhythm - fly - Myotis davidii (David's myotis)
KEGG pathway myd04711
Organism: Myotis davidii (David's myotis) (Eukaryotes > Animals > Mammals > Chiroptera)
Genes are placed on KEGG's reference pathway by orthology. The organism may not use every step.
Class: Organismal Systems > Environmental adaptation

Circadian rhythm is an internal biological clock, which enables to sustain an approximately 24-hour rhythm in the absence of environmental cues. In the fruit fly Drosophila melanogaster, seven genes that contribute to the central clock function are known: period (per), timeless (tim), Clock (Clk), cycle (cyc), vrille (vri), double-time (dbt), and shaggy (sgg). The core of the circadian clock consists of molecular feedback loops where per and tim gene products (PER and TIM proteins) eventually turn off their own transcription. The CLK/CYC heterodimer activates transcription of per and tim genes, while the PER and TIM repressor proteins accumulate in the cytoplasm. After nuclear entry of PER and TIM, transcription is inhibited by direct binding of the PER/TIM heterodimer to the CLK/CYC heterodimer. This shutoff lasts until the PER and TIM proteins are degraded allowing a new round of transcription to occur.

Interactions and regulation (reference wiring, genes placed by orthology)
* CSNK1E phosphorylates PER2.
* PER2 activates the complex of CSNK1E + PER2.
* The complex of CSNK1E + PER2 changes state to the complex of CSNK1E + PER2.
* The complex of CSNK1E + PER2 changes state to the complex of CSNK1E + PER2.
* The complex of CSNK1E + PER2 inhibits the complex of BMAL1 + CLOCK.
* The complex of BMAL1 + CLOCK induces expression of PER2 and HLF.
* HLF induces expression of CLOCK and BMAL1.
* The complex of LSM12 + ATXN2/ATXN2L indirectly activates PER2.

Genes
* CLOCK (102759548): clock circadian regulator [K02223; EC 2.3.1.48]
* BMAL1 (102758973): aryl hydrocarbon receptor nuclear translocator like [K02296]
* PER2 (102759182): period circadian clock 2 [K02633]
* GSK3B (102751662): glycogen synthase kinase 3 beta [K03083; EC 2.7.11.26]
* CSNK1E (102762322): casein kinase I isoform epsilon [K08960; EC 2.7.11.1]
* HLF (102772232): HLF, PAR bZIP transcription factor [K09057]
* ATXN2 (102755480): ataxin 2 [K23625]
* ATXN2L (102763752): ataxin 2 like [K23625]
* LSM12 (102765177): protein LSM12 [K23643]
